# Arginine and proline metabolism - Arthrobacter zhaoxinii
KEGG pathway azx00330
Organism: Arthrobacter zhaoxinii (Prokaryotes > Bacteria > Actinomycetota > Arthrobacter)
Projected from a reference pathway through KEGG orthologs, so not all of it need apply to this organism.
Class: Metabolism > Amino acid metabolism

Proline biosynthesis, glutamate => proline (module M00015, complete in this genome)
Step 1: L-Glutamate => L-Glutamyl 5-phosphate. ATP + L-Glutamate <=> ADP + L-Glutamyl 5-phosphate (R00239, EC 2.7.2.11). Catalysed by glutamate 5-kinase: proB (N2K95_09845).
Step 2: L-Glutamyl 5-phosphate => L-Glutamate 5-semialdehyde. L-Glutamate 5-semialdehyde + Orthophosphate + NADP+ <=> L-Glutamyl 5-phosphate + NADPH + H+ (R03313, EC 1.2.1.41). Catalysed by glutamate-5-semialdehyde dehydrogenase: N2K95_09840.
Step 3: L-Glutamate 5-semialdehyde <=> (S)-1-Pyrroline-5-carboxylate. L-Glutamate 5-semialdehyde <=> (S)-1-Pyrroline-5-carboxylate + H2O (R03314). Non-enzymatic.
Step 4: (S)-1-Pyrroline-5-carboxylate <=> L-Proline. L-Proline + NADP+ <=> (S)-1-Pyrroline-5-carboxylate + NADPH + H+ (R01251, EC 1.5.1.2). Catalysed by pyrroline-5-carboxylate reductase: proC (N2K95_13595).

Proline degradation, proline => glutamate (module M00970, complete in this genome)
Step 1: L-Proline => (S)-1-Pyrroline-5-carboxylate. L-Proline + Quinone <=> (S)-1-Pyrroline-5-carboxylate + Hydroquinone (R01253, EC 1.5.5.2). Catalysed by RHH-type transcriptional regulator, proline utilization regulon repressor / proline dehydrogenase / delta 1-pyrroline-5-carboxylate dehydrogenase: N2K95_14405.
Step 2: (S)-1-Pyrroline-5-carboxylate <=> L-Glutamate 5-semialdehyde. L-Glutamate 5-semialdehyde <=> (S)-1-Pyrroline-5-carboxylate + H2O (R03314). Non-enzymatic.
Step 3: L-Glutamate 5-semialdehyde => L-Glutamate. L-Glutamate 5-semialdehyde + NADP+ + H2O <=> L-Glutamate + NADPH + H+ (R13148, EC 1.2.1.88). Catalysed by RHH-type transcriptional regulator, proline utilization regulon repressor / proline dehydrogenase / delta 1-pyrroline-5-carboxylate dehydrogenase: N2K95_14405.

Further reactions
  N4-Acetylaminobutanal => 4-Acetamidobutanoate. N4-Acetylaminobutanal + NAD+ + H2O <=> 4-Acetamidobutanoate + NADH + H+ (R05050, EC 1.2.1.3). Catalysed by aldehyde dehydrogenase (NAD+): N2K95_00345.
  (S)-1-Pyrroline-5-carboxylate <=> L-Proline. L-Proline + NAD+ <=> (S)-1-Pyrroline-5-carboxylate + NADH + H+ (R01248, EC 1.5.1.2). Catalysed by pyrroline-5-carboxylate reductase: proC.
  L-Arginine => L-Ornithine. L-Arginine + H2O <=> L-Ornithine + Urea (R00551, EC 3.5.3.1). Catalysed by arginase: N2K95_08025.
  4-Guanidinobutanamide => 4-Guanidinobutanoate. 4-Guanidinobutanamide + H2O <=> 4-Guanidinobutanoate + Ammonia (R03180, EC 3.5.1.4). Catalysed by amidase: N2K95_00370.
  4-Aminobutyraldehyde => 4-Aminobutanoate. 4-Aminobutyraldehyde + NADP+ + H2O <=> 4-Aminobutanoate + NADPH + H+ (R01986, EC 1.2.1.3). Catalysed by aldehyde dehydrogenase (NAD+): N2K95_00345.
  4-Aminobutyraldehyde => 4-Aminobutanoate. 4-Aminobutyraldehyde + NAD+ + H2O <=> 4-Aminobutanoate + NADH + H+ (R02549, EC 1.2.1.3). Catalysed by aldehyde dehydrogenase (NAD+): N2K95_00345.
  L-Glutamate 5-semialdehyde => L-Glutamate. L-Glutamate 5-semialdehyde + NAD+ + H2O <=> L-Glutamate + NADH + H+ (R00245, EC 1.2.1.88). Catalysed by RHH-type transcriptional regulator, proline utilization regulon repressor / proline dehydrogenase / delta 1-pyrroline-5-carboxylate dehydrogenase: N2K95_14405.
  (S)-1-Pyrroline-5-carboxylate => L-Glutamate. (S)-1-Pyrroline-5-carboxylate + NAD+ + 2 H2O <=> L-Glutamate + NADH + H+ (R00707, EC 1.2.1.88). Catalysed by RHH-type transcriptional regulator, proline utilization regulon repressor / proline dehydrogenase / delta 1-pyrroline-5-carboxylate dehydrogenase: N2K95_14405.
  L-1-Pyrroline-3-hydroxy-5-carboxylate => Hydroxyproline. Hydroxyproline + NAD+ <=> L-1-Pyrroline-3-hydroxy-5-carboxylate + NADH + H+ (R03291, EC 1.5.1.2). Catalysed by pyrroline-5-carboxylate reductase: proC.
  L-1-Pyrroline-3-hydroxy-5-carboxylate => Hydroxyproline. Hydroxyproline + NADP+ <=> L-1-Pyrroline-3-hydroxy-5-carboxylate + NADPH + H+ (R03293, EC 1.5.1.2). Catalysed by pyrroline-5-carboxylate reductase: proC.
  L-4-Hydroxyglutamate semialdehyde => L-erythro-4-Hydroxyglutamate. L-erythro-4-Hydroxyglutamate + NADH + H+ <=> L-4-Hydroxyglutamate semialdehyde + NAD+ + H2O (R05051, EC 1.2.1.88). Catalysed by RHH-type transcriptional regulator, proline utilization regulon repressor / proline dehydrogenase / delta 1-pyrroline-5-carboxylate dehydrogenase: N2K95_14405.
  L-erythro-4-Hydroxyglutamate => (4R)-4-Hydroxy-2-oxoglutarate. L-erythro-4-Hydroxyglutamate + 2-Oxoglutarate <=> (4R)-4-Hydroxy-2-oxoglutarate + L-Glutamate (R05052, EC 2.6.1.1). Catalysed by aspartate aminotransferase: N2K95_12825.
  L-1-Pyrroline-3-hydroxy-5-carboxylate => L-erythro-4-Hydroxyglutamate. L-1-Pyrroline-3-hydroxy-5-carboxylate + NAD+ + 2 H2O <=> L-erythro-4-Hydroxyglutamate + NADH + H+ (R04444, EC 1.2.1.88). Catalysed by RHH-type transcriptional regulator, proline utilization regulon repressor / proline dehydrogenase / delta 1-pyrroline-5-carboxylate dehydrogenase: N2K95_14405.
  L-1-Pyrroline-3-hydroxy-5-carboxylate => L-erythro-4-Hydroxyglutamate. L-1-Pyrroline-3-hydroxy-5-carboxylate + NADP+ + 2 H2O <=> L-erythro-4-Hydroxyglutamate + NADPH + H+ (R04445, EC 1.2.1.88). Catalysed by RHH-type transcriptional regulator, proline utilization regulon repressor / proline dehydrogenase / delta 1-pyrroline-5-carboxylate dehydrogenase: N2K95_14405.
  Peptide => L-Proline. Peptide + H2O <=> L-Proline + Peptide (R00135, EC 3.4.11.5). Catalysed by proline iminopeptidase: N2K95_07250.

Other genes on the map
  speB (N2K95_03015): agmatinase [K25365; EC 3.5.3.7, 3.5.3.10]

Modules complete in this genome
  Proline biosynthesis, glutamate => proline (M00015)
  Proline degradation, proline => glutamate (M00970)
